Protoheme biosynthesis in Rhynchosporium graminicola

Class: Porphyrin-containing compound metabolism. Proteins placed by automatic annotation (unreviewed entries).

Sub-pathway: protoheme from protoporphyrin-IX
Step 1 of 1: protoporphyrin ferrochelatase (EC 4.98.1.1). Genes: RCO7_03565 (A0A1E1LK26)
  heme b + 2 H(+) = protoporphyrin IX + Fe(2+) [RHEA:22584]
